Pathway: Carbon fixation in photosynthetic organisms - Desulfovibrio legallii GTC18478
KEGG pathway dlg00710
Organism: Desulfovibrio legallii GTC18478
Projected from a reference pathway through KEGG orthologs, so not all of it need apply to this organism.
Only part of this genome's gene assignments is listed here.
Class: Metabolism > Energy metabolism

[Reactions]
3-Phospho-D-glyceroyl phosphate => D-Glyceraldehyde 3-phosphate. D-Glyceraldehyde 3-phosphate + Orthophosphate + NAD+ <=> 3-Phospho-D-glyceroyl phosphate + NADH + H+ (R01061, EC 1.2.1.12). Catalysed by glyceraldehyde 3-phosphate dehydrogenase (phosphorylating): gap_2 (GTC18478_11620).
D-Fructose 1,6-bisphosphate => D-Fructose 6-phosphate. D-Fructose 1,6-bisphosphate + H2O <=> D-Fructose 6-phosphate + Orthophosphate (R00762, EC 3.1.3.11). Catalysed by fructose-1,6-bisphosphatase II: glpX (GTC18478_14050).
